Pentose phosphate pathway in Periplaneta americana

Class: Carbohydrate degradation. Proteins placed by automatic annotation (unreviewed entries).

Sub-pathway: D-glyceraldehyde 3-phosphate and beta-D-fructose 6-phosphate from D-ribose 5-phosphate and D-xylulose 5-phosphate (non-oxidative stage)
Step 2 of 3: transaldolase (EC 2.2.1.2). Genes: A0A2P0XIG6
  D-sedoheptulose 7-phosphate + D-glyceraldehyde 3-phosphate = D-erythrose 4-phosphate + beta-D-fructose 6-phosphate [RHEA:17053]

Sub-pathway: D-ribulose 5-phosphate from D-glucose 6-phosphate (oxidative stage)
Step 1 of 3: glucose-6-phosphate dehydrogenase (NADP(+)) (EC 1.1.1.49); glucose-6-phosphate dehydrogenase [NAD(P)(+)] (EC 1.1.1.363). Genes: D0UTK3
  D-glucose 6-phosphate + NADP(+) = 6-phospho-D-glucono-1,5-lactone + NADPH + H(+) [RHEA:15841]

Not placed at a step:
Other members. Genes: D0UPK8
